MapMan bin: Vesicle trafficking > exocytic trafficking > exocytosis regulation > regulatory protein (NERD1)
Species: Elaeis guineensis
Database: MapMan bin assignment (PLAZA 5.0)
Identifier: 22.5.2.3
Parent bin: Vesicle trafficking > exocytic trafficking > exocytosis regulation

Genes assigned to this bin (2):
- p5.00_sc00002_p0513
- p5.00_sc00231_p0022
